Urate degradation in Photinus pyralis

Class: Purine metabolism. Proteins placed by automatic annotation (unreviewed entries).

Sub-pathway: (S)-allantoin from urate
Step 1 of 3: factor independent urate hydroxylase (EC 1.7.3.3). Genes: PPYR_09714 (A0A1Y1MWZ3)
  urate + O2 + H2O = 5-hydroxyisourate + H2O2 [RHEA:21368]
Step 3 of 3: 2-oxo-4-hydroxy-4-carboxy-5-ureidoimidazoline decarboxylase (EC 4.1.1.97). Genes: PPYR_07619 (A0A1Y1NGH6), PPYR_07618 (A0A5N4AR98)
  5-hydroxy-2-oxo-4-ureido-2,5-dihydro-1H-imidazole-5-carboxylate + H(+) = (S)-allantoin + CO2 [RHEA:26301]
